Starch and sucrose metabolism in Rufibacter tibetensis 1351
Subsystem of EMBL GEMs Rufibacter tibetensis 1351, a genome-scale metabolic model of Rufibacter tibetensis 1351. It holds 4 reactions and 4 genes.
The model file names no subsystems; reactions are grouped by the subsystem or pathway that their identifiers have in BiGG, VMH, KEGG or MetaCyc, so a group may be only a fragment of its pathway.

- H2O + Cellobiose => 2 D-Glucose in the cytosol. Beta-glucosidase (EC 3.2.1.74), encoded by WP_062545840.1.
- H2O + Maltose => 2 D-Glucose in the cytosol. Alpha glucosidase (EC 3.2.1.20), encoded by WP_062545086.1.
- Maltose + Phosphate => D-Glucose + Beta D Glucose 1 phosphate in the cytosol. Maltose phosphorylase (EC 2.4.1.8), encoded by WP_062545571.1.
- H2O + Trehalose => 2 D-Glucose in the extracellular space. Alpha,alpha-trehalase (EC 3.2.1.28), encoded by WP_062542121.1.